# Cell cycle organisation > cytokinesis > phragmoplast microtubule organization > microtubule-associated protein (MAP65-3)

Organism: Helianthus annuus
Source: MapMan bin assignment (PLAZA 5.0)

Genes assigned to this bin (2):
- HanXRQChr03g0088491
- HanXRQChr08g0224041

Identifier: 13.4.3.5
Parent bin: Cell cycle organisation > cytokinesis > phragmoplast microtubule organization
